GMP biosynthesis in Candidatus Riesia pediculicola USDA

Class: Purine metabolism. Proteins placed by automatic annotation (unreviewed entries).

Sub-pathway: GMP from XMP (L-Gln route)
Step 1 of 1: GMP synthase (glutamine-hydrolyzing) (EC 6.3.5.2). Genes: guaA (RIEPE_0111, D4G7S2)
  XMP + L-glutamine + ATP + H2O = GMP + L-glutamate + AMP + diphosphate + 2 H(+) [RHEA:11680]
